Gut microbiome atlas model msp_0796: genome-scale metabolic model of unclassified Clostridiales 4 (metagenomic species pangenome msp_0796)
An automatically built model of a metagenomic species pangenome from the Human Gut Microbiome Atlas. It has no gene rules.

The model has 1436 reactions, 1448 metabolites and 0 genes. Metabolites by compartment: cytosol 1300, boundary 147, extracellularC 1.
The model file names no subsystems; reactions are grouped by the subsystem or pathway that their identifiers have in BiGG, VMH, KEGG or MetaCyc, so a group may be only a fragment of its pathway.

Subsystems (reactions, genes):
- Reactions with no subsystem: 390, 0
- Transport: 158, 0
- Exchange and demand reactions: 138, 0
- Purine metabolism: 52, 0
- Pyrimidine metabolism: 44, 0
- Porphyrin and chlorophyll metabolism: 37, 0
- Cysteine and methionine metabolism: 27, 0
- Fatty acid biosynthesis: 22, 0
- Glycolysis / Gluconeogenesis: 21, 0
- Phenylalanine, tyrosine and tryptophan biosynthesis: 19, 0
- Metabolism of xenobiotics by cytochrome P450: 19, 0
- Arginine and proline metabolism: 18, 0
- Aminoacyl-tRNA biosynthesis: 18, 0
- Galactose metabolism: 17, 0
- Alanine, aspartate and glutamate metabolism: 16, 0
- Terpenoid backbone biosynthesis: 16, 0
- Glycine, serine and threonine metabolism: 14, 0
- Lysine biosynthesis: 14, 0
- Amino sugar and nucleotide sugar metabolism: 13, 0
- Starch and sucrose metabolism: 13, 0
- Glycerophospholipid metabolism: 13, 0
- Valine, leucine and isoleucine degradation: 13, 0
- Pentose phosphate pathway: 13, 0
- Nicotinate and nicotinamide metabolism: 12, 0
- Fructose and mannose metabolism: 12, 0
- Valine, leucine and isoleucine biosynthesis: 12, 0
- Pantothenate and CoA biosynthesis: 11, 0
- Pyruvate metabolism: 11, 0
- Glycerolipid metabolism: 11, 0
- Thiamine metabolism: 10, 0
- Drug metabolism - other enzymes: 10, 0
- Propanoate metabolism: 9, 0
- One carbon pool by folate: 9, 0
- Butanoate metabolism: 9, 0
- Glyoxylate and dicarboxylate metabolism: 8, 0
- Histidine metabolism: 8, 0
- Benzoate degradation: 8, 0
- Peptidoglycan biosynthesis: 8, 0
- Citrate cycle (TCA cycle): 7, 0
- Pentose and glucuronate interconversions: 7, 0
- Phenylalanine metabolism: 6, 0
- Fatty acid elongation: 6, 0
- Sphingolipid metabolism: 6, 0
- alpha-Linolenic acid metabolism: 6, 0
- Riboflavin metabolism: 5, 0
- Folate biosynthesis: 5, 0
- Nitrogen metabolism: 4, 0
- Vitamin B6 metabolism: 4, 0
- Sulfur metabolism: 4, 0
- Ubiquinone and other terpenoid-quinone biosynthesis: 4, 0
- Tryptophan metabolism: 4, 0
- Steroid hormone biosynthesis: 4, 0
- Selenocompound metabolism: 4, 0
- Taurine and hypotaurine metabolism: 3, 0
- D-Glutamine and D-glutamate metabolism: 3, 0
- Streptomycin biosynthesis: 3, 0
- D-Alanine metabolism: 3, 0
- Lysine degradation: 3, 0
- Glutathione metabolism: 3, 0
- Biotin metabolism: 3, 0
- Inositol phosphate metabolism: 3, 0
- Fatty Acid Degradation: 3, 0
- D-Arginine and D-ornithine metabolism: 3, 0
- Synthesis and degradation of ketone bodies: 2, 0
- Methane metabolism: 2, 0
- Carbon fixation in photosynthetic organisms: 2, 0
- L-idonate degradation: 2, 0
- Cyanoamino acid metabolism: 2, 0
- Aminobenzoate degradation: 2, 0
- Steroid biosynthesis: 2, 0
- Polyketide sugar unit biosynthesis: 2, 0
- Biosynthesis of ansamycins: 2, 0
- Naphthalene degradation: 2, 0
- glycine betaine biosynthesis IV (from glycine): 2, 0
- Ether lipid metabolism: 2, 0
- Ascorbate and aldarate metabolism: 2, 0
- Lipoic acid metabolism: 2, 0
- Geraniol degradation: 2, 0
- Chloroalkane and chloroalkene degradation: 2, 0
- (aminomethyl)phosphonate degradation: 1, 0
- pyruvate fermentation to acetate and lactate I: 1, 0
- superoxide radicals degradation: 1, 0
- sorbitol biosynthesis II: 1, 0
- beta-alanine biosynthesis II: 1, 0
- choline-O-sulfate degradation: 1, 0
- Toluene degradation: 1, 0
- superpathway of (Kdo)2-lipid A biosynthesis: 1, 0
- sedoheptulose bisphosphate bypass: 1, 0
- L-lysine biosynthesis I: 1, 0
- glycocholate metabolism (bacteria): 1, 0
- phenylmercury acetate degradation: 1, 0
- Penicillin and cephalosporin biosynthesis: 1, 0
- methylglyoxal degradation VI: 1, 0
- Lipopolysaccharide biosynthesis: 1, 0
- superpathway of seleno-compound metabolism: 1, 0
- Caprolactam degradation: 1, 0
- lactose degradation II: 1, 0
- Tyrosine metabolism: 1, 0
- Phenylpropanoid biosynthesis: 1, 0
- Ethylbenzene degradation: 1, 0
- Styrene degradation: 1, 0
- poly(ribitol phosphate) wall teichoic acid biosynthesis I (B. subtilis): 1, 0
- acetyl-CoA fermentation to butanoate II: 1, 0
- Biosynthesis of vancomycin group antibiotics: 1, 0
- long-chain fatty acid activation: 1, 0
- N-Glycan biosynthesis: 1, 0
- Glycosphingolipid biosynthesis - ganglio series: 1, 0
- UREA CYCLE: 1, 0
- vancomycin resistance I: 1, 0
- Biosynthesis of unsaturated fatty acids: 1, 0
- enterobacterial common antigen biosynthesis: 1, 0
- superpathway of cytosolic glycolysis (plants), pyruvate dehydrogenase and TCA cycle: 1, 0
- superpathway of fatty acid biosynthesis II (plant): 1, 0
- superpathway of branched chain amino acid biosynthesis: 1, 0
- superpathway of phospholipid biosynthesis I (bacteria): 1, 0
- Flavone and flavonol biosynthesis: 1, 0
- Drug metabolism - cytochrome P450: 1, 0
- Retinol metabolism: 1, 0
- Fluorobenzoate degradation: 1, 0
- Phosphonate and phosphinate metabolism: 1, 0
- ketogluconate metabolism: 1, 0
- Limonene and pinene degradation: 1, 0
- ATP biosynthesis: 1, 0
- L-leucine degradation I: 1, 0

Biomass reaction Biomass_Bacteria: 54.613 H2O + 59.98 ATP + 0.001787 NAD + 4.5e-05 NADH + 0.000335 NADPH + 0.000112 NADP + 0.000168 CoA + 0.01128 NH3 + 0.000223 FAD + 0.000223 Pyridoxal phosphate + 0.000223 S-Adenosyl-L-methionine + 0.000279 Acetyl-CoA + 0.2557 L-Glutamate + 0.000223 Heme + 0.003008 Mn2+ + 0.5953 Glycine + 0.003008 Zn2+ + 0.4991 L-Alanine + 0.2091 GTP + 0.3334 L-Lysine + 0.2342 L-Aspartate + 0.000223 GSH + 0.00376 Sulfate + 0.2874 L-Arginine + 0.1298 CTP + 0.2557 L-Glutamine + 0.2097 L-Serine + 0.000223 TPP + 0.003008 Cu2+ + 0.1493 L-Methionine + 0.1401 UTP + 0.004512 Ca2+ + 0.05523 L-Tryptophan + 0.18 L-Phenylalanine + 0.134 L-Tyrosine + 3.1e-05 Malonyl-CoA + 9.8e-05 Succinyl-CoA + 0.08899 L-Cysteine + 0.000223 Tetrahydrofolate + 0.004512 Cl- + 0.4378 L-Leucine + 0.02481 dATP + 0.03327 Putrescine + 0.0921 L-Histidine + 0.000223 5-10-Methylenetetrahydrofolate + 0.2148 L-Proline + 0.2342 L-Asparagine + 0.003008 Co2+ + 0.4119 L-Valine + 0.2465 L-Threonine + 0.000223 10-Formyltetrahydrofolate + 0.000223 Chorismate + 0.000223 Riboflavin + 0.02561 dGTP + 0.007519 Mg + 0.006744 Spermidine + 0.2823 L-Isoleucine + 0.000223 5-Methyltetrahydrofolate + 0.02561 dCTP + 0.02481 TTP + 0.000223 Siroheme + 5.5e-05 Bactoprenyl diphosphate + 0.006767 Fe2+ + 0.006767 fe3 + 0.001345 two linked disacharide tripeptide murein units (uncrosslinked, middle of chain) + 0.000605 two disacharide linked murein units, tripeptide crosslinked tetrapeptide (A2pm->D-ala) (middle of chain) + 0.005381 two linked disacharide tetrapeptide murein units (uncrosslinked, middle of chain) + 0.005448 two disacharide linked murein units, tetrapeptide corsslinked tetrapeptide (A2pm->D-ala) (middle of chain) + 0.000673 three disacharide linked murein units (tetrapeptide crosslinked tetrapeptide (A2pm->D-ala) & tetrapeptide corsslinked tetrapeptide (A2pm->D-ala)) (middle of chain) => 59.81 ADP + 58.8062 Phosphate + 0.7498 PPi + 59.81 H+ + Biomass